# RNA biosynthesis > RNA polymerase II-dependent transcription > transcription co-activation > MEDIATOR complex > tail module > component MED5/MED24/MED33

Organism: Triticum dicoccoides
Source: MapMan bin assignment (PLAZA 5.0)

Genes assigned to this bin (3):
- TRIDC2AG032580
- LOC119363627 (mediator of RNA polymerase II transcription subunit 33A-like)
- LOC119353263 (mediator of RNA polymerase II transcription subunit 33A-like)

Identifier: 15.3.4.4.3.3
Parent bin: RNA biosynthesis > RNA polymerase II-dependent transcription > transcription co-activation > MEDIATOR complex > tail module
